Sorbs2
Organism: Rattus norvegicus (translated from human by orthology)
Identifier: A0A8I6AA99

Regulation collected from pathway and interaction resources:
- Abl1 activates Sorbs2 [Adhesome, HPRD, PhosphoPoint, PhosphoSite, SPIKE, SignaLink3, Wang; PMID 12475393, 18559503, 18768933, 9211900, 24475245, 20841568, 21071413, 23331499]
- A6ID14 activates Sorbs2 [HPRD, Lit-BM-17, PhosphoPoint, SPIKE, SignaLink3; PMID 9211900, 20841568, 21071413, 23331499]
- Cbl inhibits Sorbs2 [Adhesome, HPRD, Lit-BM-17, SIGNOR, Wang; PMID 12475393, 15128873, 20886612]
- Ptk2b (Protein-tyrosine kinase 2-beta) acts on Sorbs2 [Adhesome, HPRD, PhosphoPoint, Wang; PMID 15128873, 16125169, 20886612]
- A0A8I6A2T9 acts on Sorbs2 [Adhesome, DOMINO, HPRD, PhosphoPoint, SPIKE; PMID 15784622]
- Akt1 (RAC-alpha serine/threonine-protein kinase) acts on Sorbs2 [Adhesome, DOMINO, HPRD, Lit-BM-17, PhosphoPoint, SPIKE; PMID 15784622]
- Prkaca acts on Sorbs2 [PhosphoSite; PMID 25429109]
- A0A0G2JSI8 regulates transcription of Sorbs2 [HOCOMOCO, HTRIdb, ReMap, DoRothEA confidence C; PMID 20610535]
- Foxp3 regulates transcription of Sorbs2 [HTRIdb; PMID 20554955]
- Nr1i2 (Nuclear receptor subfamily 1 group I member 2) induces transcription of Sorbs2 [HTRI, HTRIdb, DoRothEA confidence D; PMID 19129222]
- Binding partners, no direction known: A0A8I5ZSP3 [HINT, HPRD, SPIKE; PMID 36931259, 16189514, 17145710]; A6KIB5 [BioGRID, HINT, HPRD, HuRI; PMID 10521485]; Actn1 [Adhesome, Lit-BM-17, Wang; PMID 16125169, 20886612]; Adam15 [DOMINO, HPRD, SPIKE; PMID 16374509]; Dnm2 [Adhesome, Wang; PMID 15659545]; Pak2 [DOMINO, HPRD, Lit-BM-17, SPIKE; PMID 16374509]; Palld [Adhesome, Lit-BM-17, Wang; PMID 16125169]; Sema6a [HPRD, SPIKE; PMID 12421765, 17145710]; Synj1 [DOMINO, HINT, HPRD, Lit-BM-17, SPIKE; PMID 11292345, 35914814]; Vcl [Adhesome, HPRD; PMID 10521485, 20886612]; Ywhaz [HINT, IntAct, Lit-BM-17, SPIKE; PMID 15161933, 36931259, 21988832]